MapMan bin: RNA biosynthesis > RNA polymerase III-dependent transcription > TFIIIb transcription factor complex > component BDP1
Species: Coffea canephora
Database: MapMan bin assignment (PLAZA 5.0)
Identifier: 15.4.3.2
Parent bin: RNA biosynthesis > RNA polymerase III-dependent transcription > TFIIIb transcription factor complex

Genes assigned to this bin (1):
- Cc09_g05210
